Phosphatidylserine biosynthesis in Octopus sinensis

Class: Phospholipid metabolism. Proteins placed by automatic annotation (unreviewed entries).

Member: L-serine-phosphatidylethanolamine phosphatidyltransferase (EC 2.7.8.29). Genes: LOC115209963 (A0A6P7S8R8)
  a 1,2-diacyl-sn-glycero-3-phosphoethanolamine + L-serine = a 1,2-diacyl-sn-glycero-3-phospho-L-serine + ethanolamine [RHEA:27606]
Member: L-serine-phosphatidylethanolamine phosphatidyltransferase (EC 2.7.8.29). Genes: LOC115225338 (A0A6P7TJW1)
  a 1,2-diacyl-sn-glycero-3-phosphoethanolamine + L-serine = a 1,2-diacyl-sn-glycero-3-phospho-L-serine + ethanolamine [RHEA:27606]
  1-octadecanoyl-2-(9Z-octadecenoyl)-sn-glycero-3-phosphoethanolamine + L-serine = 1-octadecanoyl-2-(9Z-octadecenoyl)-sn-glycero-3-phospho-L-serine + ethanolamine [RHEA:40795]
  1-hexadecanoyl-2-(9Z-octadecenoyl)-sn-glycero-3-phosphoethanolamine + L-serine = 1-hexadecanoyl-2-(9Z-octadecenoyl)-sn-glycero-3-phospho-L-serine + ethanolamine [RHEA:41484]
  1-octadecanoyl-2-(5Z,8Z,11Z,14Z)-eicosatetraenoyl-sn-glycero-3-phosphoethanolamine + L-serine = 1-octadecanoyl-2-(5Z,8Z,11Z,14Z)-eicosatetraenoyl-sn-glycero-3-phosphoserine + ethanolamine [RHEA:41500]
  1-(1Z-octadecenyl)-2-(4Z,7Z,10Z,13Z,16Z,19Z-docosahexaenoyl)-sn-glycero-3-phosphoethanolamine + L-serine = 1-(1Z-octadecenyl)-2-(4Z,7Z,10Z,13Z,16Z,19Z-docosahexaenoyl)-sn-glycero-3-phospho-L-serine + ethanolamine [RHEA:41496]
  1-octadecanoyl-2-(4Z,7Z,10Z,13Z,16Z,19Z-docosahexaenoyl)-sn-glycero-3-phosphoethanolamine + L-serine = 1-octadecanoyl-2-(4Z,7Z,10Z,13Z,16Z,19Z-docosahexaenoyl)-sn-glycero-3-phosphoserine + ethanolamine [RHEA:41492]
  1-(1Z-octadecenyl)-2-(5Z,8Z,11Z,14Z- eicosatetraenoyl)-sn-glycero-3-phosphoethanolamine + L-serine = 1-(1Z-octadecenyl)-2-(5Z,8Z,11Z,14Z-eicosatetraenoyl)-sn-glycero-3-phospho-L-serine + ethanolamine [RHEA:41604]
  1-(1Z-octadecenyl)-2-(9Z-octadecenoyl)-sn-glycero-3-phosphoethanolamine + L-serine = 1-(1Z-octadecenyl)-2-(9Z-octadecenoyl)-sn-glycero-3-phospho-L-serine + ethanolamine [RHEA:41600]
  1-hexadecanoyl-2-(4Z,7Z,10Z,13Z,16Z,19Z-docosahexaenoyl)-sn-glycero-3-phosphoethanolamine + L-serine = 1-hexadecanoyl-2-(4Z,7Z,10Z,13Z,16Z,19Z-docosahexaenoyl)-sn-glycero-3-phosphoserine + ethanolamine [RHEA:41488]
